Organism: Haliscomenobacter hydrossis DSM 1100. Proteins placed by automatic annotation (unreviewed entries).

Member: UDP-3-O-(3-hydroxymyristoyl)glucosamine N-acyltransferase (EC 2.3.1.191). Genes: lpxD (Halhy_4710, F4KWR1)
  a UDP-3-O-[(3R)-3-hydroxyacyl]-alpha-D-glucosamine + a (3R)-hydroxyacyl-[ACP] = a UDP-2-N,3-O-bis[(3R)-3-hydroxyacyl]-alpha-D-glucosamine + holo-[ACP] + H(+) [RHEA:53836]

Pathway: LPS lipid A biosynthesis (bacterial outer membrane biogenesis) in Haliscomenobacter hydrossis DSM 1100.
